# Lipid metabolism > lipid A biosynthesis

Organism: Dioscorea dumetorum
Source: MapMan bin assignment (PLAZA 5.0)

Lipid metabolism > lipid A biosynthesis > UDP-N-acetylglucosamine O-acyltransferase (LpxA) (2):
DDU613G0560, DDU353G0010

Lipid metabolism > lipid A biosynthesis > UDP-3-O-acyl N-acetylglucosamine deacetylase (LpxC) (2):
- DDU049G0122
- DDU376G0014

Lipid metabolism > lipid A biosynthesis > lipid-A-disaccharide synthase (LpxB) (7):
- DDU843G0024
- DDU473G0088
- DDU843G0011
- DDU077G0002
- DDU473G0145
- DDU843G0003
- DDU473G0028

Lipid metabolism > lipid A biosynthesis > tetra-acyl-disaccharide kinase (LpxK) (1):
DDU693G0155

Lipid metabolism > lipid A biosynthesis > 3-deoxy-D-manno-octulosonic acid (Kdo) transferase (KdtA) (5):
DDU697G0002 DDU698G0002 DDU698G0004 DDU873G0003 DDU879G0299

Identifier: 5.6
Parent bin: Lipid metabolism
Child terms with annotated genes: Lipid metabolism > lipid A biosynthesis > UDP-N-acetylglucosamine O-acyltransferase (LpxA) (2); Lipid metabolism > lipid A biosynthesis > UDP-3-O-acyl N-acetylglucosamine deacetylase (LpxC) (2); Lipid metabolism > lipid A biosynthesis > lipid-A-disaccharide synthase (LpxB) (7); Lipid metabolism > lipid A biosynthesis > tetra-acyl-disaccharide kinase (LpxK) (1); Lipid metabolism > lipid A biosynthesis > 3-deoxy-D-manno-octulosonic acid (Kdo) transferase (KdtA) (5)
